# Protein translocation > nucleus > nucleocytoplasmic transport > cargo receptor activities > import karyopherin (IMPA)

Organism: Cenchrus purpureus
Source: MapMan bin assignment (PLAZA 5.0)

Genes assigned to this bin (13):
- GWHGAORA064752
- GWHGAORA033667
- GWHGAORA041436
- GWHGAORA065410
- GWHGAORA041464
- GWHGAORA041809
- GWHGAORA050005
- GWHGAORA041260
- GWHGAORA039286
- GWHGAORA033157
- GWHGAORA041817
- GWHGAORA061604
- GWHGAORA005808

Identifier: 23.5.1.2.1
Parent bin: Protein translocation > nucleus > nucleocytoplasmic transport > cargo receptor activities
